nitric oxide biosynthesis II (mammals)

Organism: Zea mays M162W
Source: MaizeGDB_E2P2_M162W E2P2 pathway table (computationally predicted pathway/genome database)

Identifier: PWY-4983
Synonyms: L-citrulline-NO cycle; L-citrulline-nitric oxide cycle
Pathway class: L-arginine Degradation; Nitric Oxide Biosynthesis; L-arginine Biosynthesis
Evidence in the reference record: computational

Summary (from the reference record of this pathway):
General background: The metabolism of L-arginine comprises various pathways that overlap and interconnect with each other such as the arginine biosynthesis II (acetyl cycle), urea cycle and the citrulline-nitric oxide cycle (this pathway). Nitric oxide (NO), the main product of this cycle, has been established for some time as a unique type of biological messenger in animal cells [PMID 17513437]. Moreover, also plants have been shown to produce NO in a variety of biochemical and chemical processes. NO has been reported to play an important role in signal transduction pathways and is included in such vital physiological responses as modulation of hormonal, wounding and defense responses, and regulation of cell death [PMID 11286923] [PMID 15231269]. About the pathway: The biosynthesis of NO in both plants and animals is primarily catalyzed by nitric oxide synthase (NOS). The debate whether or not NOS exists and operates in plants is ongoing. However, a nitric oxide synthase (AtNOS1) producing NO while converting L-arginine to citrulline has been identified and partially characterized in Arabidopsis thaliana [PMID 14526079]. Nevertheless, the controversies about the enzyme [PMID 17030145] demands further investigation to shed light on biosynthesis and regulation of NO production in plants. Argininosuccinate synthetase (ASS, EC 6.3.4.5) catalyses the condensation of citrulline and aspartate to form argininosuccinate, the immediate precursor of arginine. This enzyme has not yet been identified in Arabidopsis thaliana but the presence of argininosuccinate in Arabidopsis substantiates the existence of the reaction. The final step, the reversible conversion of argininosuccinate to arginate and fumarate catalyzed by the argininosuccinate lyase has been demonstrated in Arabidopsis; the enzyme was partially purified and characterized from Arabidopsis leaves [PMID 17651442]. This enzyme, together with argininosuccinate synthetase is also constituent of the arginine biosynthesis and the urea cycle indicating the complex regulation of these pathways in plants.

Reactions in order:
1. 2 L-arginine + 3 NADPH + H+ + 4 dioxygen => 2 L-citrulline + 2 nitric oxide + 3 NADP+ + 4 H2O (EC 1.14.13.39; NITRIC-OXIDE-SYNTHASE-RXN)
   enzyme: nitric-oxide synthase (NADPH), encoded by Zm00033ab208280, Zm00033ab222340, Zm00033ab329930
   follows step 3
2. L-aspartate + L-citrulline + ATP => H+ + L-arginino-succinate + diphosphate + AMP (EC 6.3.4.5; ARGSUCCINSYN-RXN)
   enzyme: argininosuccinate synthase, encoded by Zm00033ab435500
3. L-arginino-succinate => L-arginine + fumarate (EC 4.3.2.1; ARGSUCCINLYA-RXN)
   enzyme: argininosuccinate lyase, encoded by Zm00033ab419050

Genes (5): Zm00033ab208280, Zm00033ab222340, Zm00033ab329930, Zm00033ab435500, Zm00033ab419050
